Peptidoglycan recycling in Spirosoma fluviale

Class: Cell wall biogenesis. Proteins placed by automatic annotation (unreviewed entries).

Member: anhydro-N-acetylmuramic acid kinase (EC 2.7.1.170). Genes: anmK (SAMN06269250_5128, A0A286GKL6)
  1,6-anhydro-N-acetyl-beta-muramate + ATP + H2O = N-acetyl-D-muramate 6-phosphate + ADP + H(+) [RHEA:24952]
